Reactions with no subsystem in Treponema porcinum ATCC BAA 908
Subsystem of EMBL GEMs Treponema porcinum ATCC BAA 908, a genome-scale metabolic model of Treponema porcinum ATCC BAA 908. It holds 7 reactions and 5 genes.

1. LL-diaminopimelate aminotransferase, EC 2.6.1.83
   LL-2,6-Diaminoheptanedioate + 2-Oxoglutarate -> L-Glutamate + H+ + H2O + 2,3,4,5-Tetrahydrodipicolinate  (cytosol)
   Genes: B5D55_RS08305 [WP_078933544_1]

2. Biomass reaction
   0.000215957 10-Formyltetrahydrofolate + 0.497466 L-Alanine + 0.000215957 S-Adenosyl-L-methionine + 0.286451 L-Arginine + 0.233442 L-Asparagine + 0.233442 L-Aspartate + 52.4155 ATP + 0.00504062 Calcium + 0.00504062 Chloride + 0.000557809 Coenzyme A + 9.68419e-05 Co2+ + 0.129292 CTP + 0.000686609 Cu2+ + 0.0886878 L-Cysteine + 0.0253397 DATP + 0.0261638 DCTP + 0.0261638 DGTP + 0.0253397 DTTP + 0.000215957 Flavin adenine dinucleotide oxidized + 0.00650293 Fe2+ + 0.00756142 Fe3+ + 0.254849 L-Glutamine + 0.254849 L-Glutamate + 0.59329 Glycine + 0.208303 GTP + 47.0666 H2O + 0.0917461 L-Histidine + 0.281354 L-Isoleucine + 0.189029 Potassium + 0.436303 L-Leucine + 0.332324 L-Lysine + 0.148832 L-Methionine + 0.00840103 Magnesium + 0.000215957 5,10-Methylenetetrahydrofolate + 0.000669178 Mn2+ + 9.68419e-05 Menaquinol 8 + 0.00177318 Nicotinamide adenine dinucleotide + 0.000432883 Nicotinamide adenine dinucleotide phosphate + 0.179414 L-Phenylalanine + 0.214074 L-Proline + 0.000215957 Pyridoxal 5'-phosphate + 0.000215957 Riboflavin + 0.208977 L-Serine + 0.004201 Sulfate + 0.000215957 5,6,7,8-Tetrahydrofolate + 0.000215957 Thiamine diphosphate + 0.245675 L-Threonine + 0.0550478 L-Tryptophan + 0.133541 L-Tyrosine + 0.0968419 Undecaprenyl-diphospho-N-acetylmuramoyl-(N-acetylglucosamine)-L-ala-D-glu-meso-2,6-diaminopimeloyl-D-ala-D-ala + 0.139553 UTP + 0.409798 L-Valine + 0.000330231 Zinc -> 52.2462 ADP + 52.2462 H+ + 52.242 Phosphate + 0.749462 Diphosphate  (cytosol)

3. Ferredoxin : nadp reductase
   H+ + Nicotinamide adenine dinucleotide - reduced + 2 Nicotinamide adenine dinucleotide phosphate + Ferredoxin (reduced form 4:2) -> Nicotinamide adenine dinucleotide + 2 Nicotinamide adenine dinucleotide phosphate - reduced + Ferredoxin (oxidized form 4:2)  (cytosol)
   Genes: gltA [WP_078931957_1]

4. Acetohydroxy acid isomeroreductase, EC 1.1.1.86
   (S)-2-Acetolactate + H+ + Nicotinamide adenine dinucleotide phosphate - reduced -> (R)-2,3-Dihydroxy-3-methylbutanoate + Nicotinamide adenine dinucleotide phosphate  (cytosol)
   Genes: ilvC [WP_078933396_1]

5. Nicotinate phosphoribosyltransferase
   Nicotinate D-ribonucleotide + Diphosphate <-> H+ + Nicotinate + 5-Phospho-alpha-D-ribose 1-diphosphate  (cytosol)
   Genes: B5D55_RS08310 [WP_078933545_1]

6. Phosphoglycerate mutase, EC 5.4.2.12
   3-Phospho-D-glycerate <-> D-Glycerate 2-phosphate  (cytosol)
   Genes: gpmI [WP_078932539_1]

7. SCYSSL
   2 Reduced glutathione + S-Sulfo-L-cysteine <-> L-Cysteine + Oxidized glutathione + H+ + Sulfite  (cytosol)

Genes: B5D55_RS08305, gltA, ilvC, B5D55_RS08310, gpmI